Organism: Hymenobacter rubripertinctus. Proteins placed by automatic annotation (unreviewed entries).

Sub-pathway: L-serine from 3-phospho-D-glycerate
Step 1 of 3: phosphoglycerate dehydrogenase (EC 1.1.1.95); 2-oxoglutarate reductase (EC 1.1.1.399). Genes: D0T11_18155 (A0A418QNE2)
  (2R)-3-phosphoglycerate + NAD(+) = 3-phosphooxypyruvate + NADH + H(+) [RHEA:12641]
  (R)-2-hydroxyglutarate + NAD(+) = 2-oxoglutarate + NADH + H(+) [RHEA:49612]
Step 2 of 3: phosphoserine transaminase (EC 2.6.1.52). Genes: D0T11_08590 (A0A418R0Z1)
  O-phospho-L-serine + 2-oxoglutarate = 3-phosphooxypyruvate + L-glutamate [RHEA:14329]
  4-(phosphooxy)-L-threonine + 2-oxoglutarate = (R)-3-hydroxy-2-oxo-4-phosphooxybutanoate + L-glutamate [RHEA:16573]

Pathway: L-serine biosynthesis (amino-acid biosynthesis) in Hymenobacter rubripertinctus.
